Sevir.2G437800 targets (part 1 of 2)
Setaria viridis, PlantRegMap

Method: promoter motif matches that lie in conserved elements or pass the FunTFBS conservation filter

Targets with a functional binding site (FunTFBS) (518):
Sevir.3G384500 Sevir.9G518000 Sevir.2G394800 Sevir.5G078500 Sevir.7G294100 Sevir.2G062300 Sevir.3G189700 Sevir.2G034800 Sevir.4G012300 Sevir.9G355900 Sevir.9G359400 Sevir.5G205200 Sevir.9G089800 Sevir.7G315900 Sevir.4G216900 Sevir.6G093400 Sevir.5G025200 Sevir.7G320900 Sevir.1G228800 Sevir.9G019400 Sevir.9G570300 Sevir.9G094300 Sevir.3G370900 Sevir.5G088500 Sevir.2G316200
Sevir.8G019600 Sevir.5G376700 Sevir.2G168500 Sevir.2G125300 Sevir.7G293700 Sevir.4G229300 Sevir.7G043400 Sevir.5G309000 Sevir.5G247500 Sevir.5G003400 Sevir.5G221100 Sevir.7G100000 Sevir.2G162500 Sevir.9G166800 Sevir.3G224900 Sevir.1G370900 Sevir.4G093700 Sevir.8G116300 Sevir.9G575400 Sevir.2G203200 Sevir.2G090100 Sevir.9G244800 Sevir.7G244400 Sevir.1G322400 Sevir.3G348700
Sevir.9G007600 Sevir.9G572200 Sevir.J000600 Sevir.9G423900 Sevir.8G001700 Sevir.7G312600 Sevir.1G350300 Sevir.6G153700 Sevir.5G397900 Sevir.3G282000 Sevir.1G035400 Sevir.3G350400 Sevir.1G146300 Sevir.9G410800 Sevir.9G198400 Sevir.7G155800 Sevir.1G004300 Sevir.1G375900 Sevir.9G067800 Sevir.3G374200 Sevir.7G175100 Sevir.5G350500 Sevir.6G154600 Sevir.9G176800 Sevir.2G389500
Sevir.1G338900 Sevir.2G171100 Sevir.9G407800 Sevir.5G136600 Sevir.9G418700 Sevir.5G063100 Sevir.1G154200 Sevir.5G173000 Sevir.9G496900 Sevir.5G260400 Sevir.8G259300 Sevir.2G187600 Sevir.1G054400 Sevir.3G147700 Sevir.6G032600 Sevir.6G224300 Sevir.1G174200 Sevir.3G116900 Sevir.9G061200 Sevir.2G323600 Sevir.9G295300 Sevir.9G220700 Sevir.1G027000 Sevir.1G313800 Sevir.3G164000
Sevir.2G319100 Sevir.9G086100 Sevir.3G359400 Sevir.2G233600 Sevir.9G006400 Sevir.9G099700 Sevir.1G297600 Sevir.3G403200 Sevir.3G323200 Sevir.4G055000 Sevir.7G086600 Sevir.7G038100 Sevir.2G257900 Sevir.3G360200 Sevir.7G266700 Sevir.4G192500 Sevir.3G088100 Sevir.9G209500 Sevir.4G242700 Sevir.3G371100 Sevir.5G229900 Sevir.9G006300 Sevir.8G019000 Sevir.5G473500 Sevir.3G170400
Sevir.5G316500 Sevir.5G434600 Sevir.8G188100 Sevir.6G113300 Sevir.5G343900 Sevir.4G251500 Sevir.9G394400 Sevir.9G421800 Sevir.3G391100 Sevir.6G064800 Sevir.1G376500 Sevir.4G220500 Sevir.1G303100 Sevir.3G360300 Sevir.4G244000 Sevir.3G002800 Sevir.5G215800 Sevir.6G244200 Sevir.6G226100 Sevir.6G112000 Sevir.3G285700 Sevir.9G163400 Sevir.6G022200 Sevir.2G430100 Sevir.5G264600
Sevir.1G115800 Sevir.9G149200 Sevir.2G325600 Sevir.7G162600 Sevir.7G336300 Sevir.9G450800 Sevir.3G312600 Sevir.4G026600 Sevir.3G394100 Sevir.6G238000 Sevir.7G182500 Sevir.3G131700 Sevir.2G434000 Sevir.1G376400 Sevir.9G270400 Sevir.9G432600 Sevir.2G294600 Sevir.9G467200 Sevir.2G421500 Sevir.2G063400 Sevir.7G172500 Sevir.9G015300 Sevir.5G286600 Sevir.2G192200 Sevir.3G056900
Sevir.2G373100 Sevir.3G316800 Sevir.5G120100 Sevir.2G143100 Sevir.5G215700 Sevir.8G093600 Sevir.9G321100 Sevir.9G448300 Sevir.9G088600 Sevir.5G258600 Sevir.1G127600 Sevir.2G034400 Sevir.9G256600 Sevir.7G237500 Sevir.5G445100 Sevir.8G192900 Sevir.9G419500 Sevir.9G195200 Sevir.9G143500 Sevir.2G296700 Sevir.7G330000 Sevir.4G000400 Sevir.3G401800 Sevir.3G105900 Sevir.2G020900
Sevir.8G223600 Sevir.5G035400 Sevir.9G152500 Sevir.9G045900 Sevir.9G460400 Sevir.1G273900 Sevir.5G344000 Sevir.1G311700 Sevir.4G050100 Sevir.9G485000 Sevir.7G266500 Sevir.1G000300 Sevir.8G201900 Sevir.4G246000 Sevir.2G053400 Sevir.9G159700 Sevir.5G105900 Sevir.8G052000 Sevir.3G237100 Sevir.4G116300 Sevir.5G384500 Sevir.3G363200 Sevir.6G113900 Sevir.1G284600 Sevir.9G207800
Sevir.7G198900 Sevir.4G211000 Sevir.1G204100 Sevir.6G258100 Sevir.3G343900 Sevir.2G126300 Sevir.3G105400 Sevir.3G370800 Sevir.3G240700 Sevir.2G102700 Sevir.9G325400 Sevir.4G121300 Sevir.5G278300 Sevir.3G400200 Sevir.7G054900 Sevir.4G304200 Sevir.2G302200 Sevir.3G410800 Sevir.6G246100 Sevir.5G451200 Sevir.9G468600 Sevir.2G132700 Sevir.5G378500 Sevir.9G242600 Sevir.4G008100
Sevir.5G143400 Sevir.9G033500 Sevir.5G133800 Sevir.9G463700 Sevir.5G175900 Sevir.6G257400 Sevir.4G027400 Sevir.9G166600 Sevir.8G119900 Sevir.9G439200 Sevir.3G148500 Sevir.3G091800 Sevir.2G455300 Sevir.9G512200 Sevir.9G506100 Sevir.9G204000 Sevir.5G435000 Sevir.9G055500 Sevir.1G280400 Sevir.8G118300 Sevir.5G317700 Sevir.4G003300 Sevir.4G250500 Sevir.5G361300 Sevir.1G311100
Sevir.2G189000 Sevir.4G256000 Sevir.1G323700 Sevir.5G193900 Sevir.5G184300 Sevir.2G046400 Sevir.9G545100 Sevir.3G400100 Sevir.4G233000 Sevir.9G323300 Sevir.5G319600 Sevir.1G249700 Sevir.9G575900 Sevir.9G407000 Sevir.3G059900 Sevir.9G089500 Sevir.8G139100 Sevir.1G362800 Sevir.1G029200 Sevir.9G451300 Sevir.4G284900 Sevir.5G176600 Sevir.1G310000 Sevir.7G242500 Sevir.6G237400
Sevir.7G200600 Sevir.3G398100 Sevir.3G335000 Sevir.3G291200 Sevir.9G356400 Sevir.6G192300 Sevir.8G035300 Sevir.9G463800 Sevir.9G196100 Sevir.2G197600 Sevir.9G454300 Sevir.1G311200 Sevir.5G271000 Sevir.1G241500 Sevir.7G261700 Sevir.4G216600 Sevir.7G152000 Sevir.5G386900 Sevir.9G491200 Sevir.3G043600 Sevir.9G505000 Sevir.9G123000 Sevir.5G078200 Sevir.2G037600 Sevir.1G144400
Sevir.5G357400 Sevir.7G112200 Sevir.9G290200 Sevir.1G220200 Sevir.1G362700 Sevir.4G229000 Sevir.5G465900 Sevir.3G170200 Sevir.4G026200 Sevir.2G107000 Sevir.8G249000 Sevir.5G319500 Sevir.9G537800 Sevir.5G137800 Sevir.8G192700 Sevir.7G256400 Sevir.9G562300 Sevir.8G021600 Sevir.1G134900 Sevir.8G137400 Sevir.9G347400 Sevir.2G075900 Sevir.6G064400 Sevir.6G117400 Sevir.9G240900
Sevir.5G455400 Sevir.5G468600 Sevir.6G237900 Sevir.8G087500 Sevir.9G007500 Sevir.5G128400 Sevir.5G345200 Sevir.6G032400 Sevir.7G339700 Sevir.5G094100 Sevir.2G455200 Sevir.1G026100 Sevir.2G209400 Sevir.9G004900 Sevir.2G057000 Sevir.7G116000 Sevir.7G062300 Sevir.9G397000 Sevir.8G180900 Sevir.5G349000 Sevir.2G293900 Sevir.2G257800 Sevir.9G238200 Sevir.1G059600 Sevir.1G232800
Sevir.9G015000 Sevir.1G115900 Sevir.5G363800 Sevir.1G218100 Sevir.4G018900 Sevir.4G004100 Sevir.7G339800 Sevir.5G040600 Sevir.1G211700 Sevir.1G276700 Sevir.9G506200 Sevir.5G126000 Sevir.8G183900 Sevir.9G032000 Sevir.8G177600 Sevir.9G359800 Sevir.4G012600 Sevir.2G023000 Sevir.9G193700 Sevir.3G154200 Sevir.1G317200 Sevir.1G203400 Sevir.9G176900 Sevir.9G578300 Sevir.9G036600
Sevir.5G320300 Sevir.3G226000 Sevir.3G277700 Sevir.2G118700 Sevir.8G248000 Sevir.9G551000 Sevir.2G325700 Sevir.1G220100 Sevir.5G378400 Sevir.4G108700 Sevir.8G154300 Sevir.9G436300 Sevir.5G017300 Sevir.8G094700 Sevir.1G385300 Sevir.9G365300 Sevir.9G123900 Sevir.3G215400 Sevir.3G163900 Sevir.4G041800 Sevir.3G300900 Sevir.1G111200 Sevir.8G000800 Sevir.8G090500 Sevir.4G219300
Sevir.1G187100 Sevir.9G537700 Sevir.9G418800 Sevir.5G234400 Sevir.3G063000 Sevir.5G357600 Sevir.2G302100 Sevir.9G248000 Sevir.3G105500 Sevir.2G098100 Sevir.4G105900 Sevir.2G188800 Sevir.9G530500 Sevir.4G127000 Sevir.3G348600 Sevir.2G237100 Sevir.9G060600 Sevir.9G091800 Sevir.3G406700 Sevir.4G038400 Sevir.9G570200 Sevir.9G545000 Sevir.1G024700 Sevir.5G061300 Sevir.4G118000
Sevir.7G142900 Sevir.2G054300 Sevir.3G036800 Sevir.4G085600 Sevir.9G263800 Sevir.2G085200 Sevir.6G166800 Sevir.3G113900 Sevir.2G073700 Sevir.1G252000 Sevir.8G011000 Sevir.2G385800 Sevir.5G004000 Sevir.1G133300 Sevir.6G139000 Sevir.5G303500 Sevir.2G082200 Sevir.1G279500 Sevir.5G279000 Sevir.3G408000 Sevir.9G225200 Sevir.8G065500 Sevir.1G273500 Sevir.3G263600 Sevir.2G233500
Sevir.4G003100 Sevir.9G324100 Sevir.2G407800 Sevir.7G007700 Sevir.1G252400 Sevir.6G156100 Sevir.7G207200 Sevir.9G263100 Sevir.6G241400 Sevir.5G112500 Sevir.9G302300 Sevir.5G091500 Sevir.6G206100 Sevir.5G153100 Sevir.9G089700 Sevir.2G443500 Sevir.7G305500 Sevir.4G262400 Sevir.2G345200 Sevir.4G012400 Sevir.3G171900 Sevir.7G239800 Sevir.4G121900 Sevir.9G494200 Sevir.8G073700
Sevir.1G310500 Sevir.7G151900 Sevir.6G145500 Sevir.3G058500 Sevir.3G421500 Sevir.2G426200 Sevir.7G102000 Sevir.3G400700 Sevir.3G133700 Sevir.9G236400 Sevir.3G176700 Sevir.4G118100 Sevir.5G003900 Sevir.5G007600 Sevir.4G030100 Sevir.7G255800 Sevir.9G108600 Sevir.3G361400

Targets with a motif in a conserved element (1470):
Sevir.1G000400, Sevir.1G002000, Sevir.1G002100, Sevir.1G004000, Sevir.1G006000, Sevir.1G009100, Sevir.1G009500, Sevir.1G009700, Sevir.1G015600, Sevir.1G015700, Sevir.1G018600, Sevir.1G019800, Sevir.1G030900, Sevir.1G032100, Sevir.1G035500, Sevir.1G036900, Sevir.1G038800, Sevir.1G042400, Sevir.1G046700, Sevir.1G046900, Sevir.1G049200, Sevir.1G049700, Sevir.1G051100, Sevir.1G051200, Sevir.1G051800,
Sevir.1G054600, Sevir.1G058000, Sevir.1G065300, Sevir.1G069300, Sevir.1G071000, Sevir.1G072200, Sevir.1G074100, Sevir.1G080500, Sevir.1G084100, Sevir.1G086500, Sevir.1G088300, Sevir.1G088400, Sevir.1G090500, Sevir.1G090600, Sevir.1G093500, Sevir.1G094200, Sevir.1G095000, Sevir.1G096200, Sevir.1G098600, Sevir.1G099100, Sevir.1G100000, Sevir.1G100700, Sevir.1G102700, Sevir.1G103500, Sevir.1G104100,
Sevir.1G105900, Sevir.1G112000, Sevir.1G116000, Sevir.1G124800, Sevir.1G125000, Sevir.1G130300, Sevir.1G137000, Sevir.1G139100, Sevir.1G140500, Sevir.1G140600, Sevir.1G153200, Sevir.1G156200, Sevir.1G156300, Sevir.1G159600, Sevir.1G162300, Sevir.1G169900, Sevir.1G172300, Sevir.1G172400, Sevir.1G175900, Sevir.1G176400, Sevir.1G179900, Sevir.1G180600, Sevir.1G184700, Sevir.1G187600, Sevir.1G188400,
Sevir.1G192900, Sevir.1G195300, Sevir.1G195700, Sevir.1G197300, Sevir.1G197500, Sevir.1G197700, Sevir.1G198300, Sevir.1G199400, Sevir.1G199500, Sevir.1G199600, Sevir.1G201900, Sevir.1G203000, Sevir.1G204000, Sevir.1G206100, Sevir.1G206200, Sevir.1G206500, Sevir.1G207700, Sevir.1G213100, Sevir.1G215000, Sevir.1G219400, Sevir.1G220600, Sevir.1G222000, Sevir.1G222300, Sevir.1G228000, Sevir.1G228500,
Sevir.1G231500, Sevir.1G239900, Sevir.1G241000, Sevir.1G241400, Sevir.1G243500, Sevir.1G244500, Sevir.1G244700, Sevir.1G245300, Sevir.1G249500, Sevir.1G252700, Sevir.1G258900, Sevir.1G260200, Sevir.1G261500, Sevir.1G261700, Sevir.1G261800, Sevir.1G262000, Sevir.1G263900, Sevir.1G264500, Sevir.1G268200, Sevir.1G272200, Sevir.1G273600, Sevir.1G275700, Sevir.1G275900, Sevir.1G276800, Sevir.1G278400,
Sevir.1G283200, Sevir.1G286500, Sevir.1G287500, Sevir.1G290500, Sevir.1G294300, Sevir.1G295800, Sevir.1G298100, Sevir.1G298900, Sevir.1G300000, Sevir.1G300200, Sevir.1G302100, Sevir.1G302200, Sevir.1G302600, Sevir.1G302700, Sevir.1G307300, Sevir.1G308700, Sevir.1G316200, Sevir.1G316400, Sevir.1G320100, Sevir.1G320400, Sevir.1G320600, Sevir.1G320700, Sevir.1G321300, Sevir.1G321500, Sevir.1G322500,
Sevir.1G322600, Sevir.1G324300, Sevir.1G325600, Sevir.1G329700, Sevir.1G330700, Sevir.1G333600, Sevir.1G334900, Sevir.1G335600, Sevir.1G336300, Sevir.1G337300, Sevir.1G338500, Sevir.1G338600, Sevir.1G339800, Sevir.1G344800, Sevir.1G348100, Sevir.1G348200, Sevir.1G349800, Sevir.1G351200, Sevir.1G353900, Sevir.1G355200, Sevir.1G355300, Sevir.1G356100, Sevir.1G356400, Sevir.1G356800, Sevir.1G357600,
Sevir.1G357700, Sevir.1G358700, Sevir.1G359200, Sevir.1G361700, Sevir.1G363500, Sevir.1G364900, Sevir.1G365900, Sevir.1G366200, Sevir.1G367400, Sevir.1G367800, Sevir.1G369500, Sevir.1G369600, Sevir.1G369800, Sevir.1G370500, Sevir.1G370700, Sevir.1G370800, Sevir.1G372000, Sevir.1G374000, Sevir.1G374100, Sevir.1G377400, Sevir.1G377500, Sevir.1G379700, Sevir.1G380000, Sevir.1G380600, Sevir.1G380700,
Sevir.1G381200, Sevir.1G382100, Sevir.1G382300, Sevir.1G383500, Sevir.1G384000, Sevir.1G384100, Sevir.1G385500, Sevir.1G385600, Sevir.2G005100, Sevir.2G008000, Sevir.2G011000, Sevir.2G011800, Sevir.2G016900, Sevir.2G018300, Sevir.2G018400, Sevir.2G023100, Sevir.2G024200, Sevir.2G026300, Sevir.2G028800, Sevir.2G029100, Sevir.2G032100, Sevir.2G032200, Sevir.2G033300, Sevir.2G034500, Sevir.2G040700,
Sevir.2G041600, Sevir.2G045100, Sevir.2G047000, Sevir.2G047100, Sevir.2G047500, Sevir.2G047600, Sevir.2G050200, Sevir.2G059700, Sevir.2G061100, Sevir.2G063000, Sevir.2G063300, Sevir.2G064200, Sevir.2G066100, Sevir.2G069300, Sevir.2G074900, Sevir.2G075000, Sevir.2G079000, Sevir.2G082000, Sevir.2G091100, Sevir.2G093100, Sevir.2G094700, Sevir.2G096000, Sevir.2G097500, Sevir.2G098000, Sevir.2G100000,
Sevir.2G113000, Sevir.2G113700, Sevir.2G115700, Sevir.2G116900, Sevir.2G117300, Sevir.2G125200, Sevir.2G129100, Sevir.2G129200, Sevir.2G129300, Sevir.2G134400, Sevir.2G135000, Sevir.2G135300, Sevir.2G135400, Sevir.2G136900, Sevir.2G138900, Sevir.2G139600, Sevir.2G140200, Sevir.2G144500, Sevir.2G144600, Sevir.2G144700, Sevir.2G145600, Sevir.2G147200, Sevir.2G151500, Sevir.2G157100, Sevir.2G167000,
Sevir.2G167100, Sevir.2G170400, Sevir.2G172900, Sevir.2G175500, Sevir.2G187000, Sevir.2G193000, Sevir.2G194100, Sevir.2G194300, Sevir.2G194600, Sevir.2G195100, Sevir.2G197100, Sevir.2G203100, Sevir.2G204000, Sevir.2G212300, Sevir.2G212800, Sevir.2G216200, Sevir.2G222300, Sevir.2G223200, Sevir.2G236600, Sevir.2G236700, Sevir.2G238000, Sevir.2G238500, Sevir.2G239000, Sevir.2G240600, Sevir.2G243100,
Sevir.2G243200, Sevir.2G247700, Sevir.2G251200, Sevir.2G251300, Sevir.2G258000, Sevir.2G260000, Sevir.2G260700, Sevir.2G260800, Sevir.2G261500, Sevir.2G264000, Sevir.2G264100, Sevir.2G264800, Sevir.2G265400, Sevir.2G267600, Sevir.2G268900, Sevir.2G270900, Sevir.2G274600, Sevir.2G281100, Sevir.2G288100, Sevir.2G288800, Sevir.2G291500, Sevir.2G292100, Sevir.2G295100, Sevir.2G296300, Sevir.2G296900,
Sevir.2G305200, Sevir.2G305800, Sevir.2G309600, Sevir.2G314400, Sevir.2G314500, Sevir.2G317300, Sevir.2G318500, Sevir.2G318600, Sevir.2G318700, Sevir.2G321800, Sevir.2G327200, Sevir.2G327300, Sevir.2G328100, Sevir.2G329800, Sevir.2G329900, Sevir.2G330100, Sevir.2G331300, Sevir.2G332300, Sevir.2G333200, Sevir.2G334300, Sevir.2G335400, Sevir.2G343500, Sevir.2G344600, Sevir.2G345100, Sevir.2G347100,
Sevir.2G349100, Sevir.2G349200, Sevir.2G351900, Sevir.2G353300, Sevir.2G356500, Sevir.2G358400, Sevir.2G361700, Sevir.2G362500, Sevir.2G363600, Sevir.2G364700, Sevir.2G365100, Sevir.2G365900, Sevir.2G366900, Sevir.2G372100, Sevir.2G372200, Sevir.2G372400, Sevir.2G372500, Sevir.2G375400, Sevir.2G377300, Sevir.2G377600, Sevir.2G377700, Sevir.2G380300, Sevir.2G382000, Sevir.2G384100, Sevir.2G384400,
Sevir.2G386900, Sevir.2G389400, Sevir.2G390700, Sevir.2G392500, Sevir.2G393000, Sevir.2G393500, Sevir.2G395500, Sevir.2G395600, Sevir.2G396200, Sevir.2G397100, Sevir.2G398000, Sevir.2G401000, Sevir.2G401300, Sevir.2G404100, Sevir.2G405000, Sevir.2G406400, Sevir.2G408000, Sevir.2G410100, Sevir.2G412100, Sevir.2G415200, Sevir.2G417900, Sevir.2G418000, Sevir.2G418100, Sevir.2G422200, Sevir.2G422700,
Sevir.2G423200, Sevir.2G423300, Sevir.2G425200, Sevir.2G425800, Sevir.2G425900, Sevir.2G426700, Sevir.2G428400, Sevir.2G429700, Sevir.2G430000, Sevir.2G433600, Sevir.2G433700, Sevir.2G437600, Sevir.2G439900, Sevir.2G441000, Sevir.2G441900, Sevir.2G442100, Sevir.2G443200, Sevir.2G446100, Sevir.2G447400, Sevir.2G455400, Sevir.2G455500, Sevir.3G000700, Sevir.3G001800, Sevir.3G005300, Sevir.3G006800,
Sevir.3G015900, Sevir.3G017700, Sevir.3G018000, Sevir.3G019600, Sevir.3G021500, Sevir.3G023500, Sevir.3G027300, Sevir.3G028300, Sevir.3G031800, Sevir.3G032400, Sevir.3G035500, Sevir.3G038100, Sevir.3G040400, Sevir.3G040500, Sevir.3G045400, Sevir.3G047500, Sevir.3G049900, Sevir.3G051000, Sevir.3G054500, Sevir.3G059800, Sevir.3G063200, Sevir.3G063300, Sevir.3G065200, Sevir.3G067400, Sevir.3G069300,
Sevir.3G075600, Sevir.3G075700, Sevir.3G076400, Sevir.3G080200, Sevir.3G080800, Sevir.3G081500, Sevir.3G082600, Sevir.3G088600, Sevir.3G093000, Sevir.3G093900, Sevir.3G095400, Sevir.3G101000, Sevir.3G101200, Sevir.3G104500, Sevir.3G105200, Sevir.3G107900, Sevir.3G121600, Sevir.3G124500, Sevir.3G124800, Sevir.3G124900, Sevir.3G127400, Sevir.3G128500, Sevir.3G131500, Sevir.3G136900, Sevir.3G139200,
Sevir.3G151900, Sevir.3G155900, Sevir.3G156600, Sevir.3G167400, Sevir.3G167500, Sevir.3G167600, Sevir.3G167800, Sevir.3G167900, Sevir.3G168000, Sevir.3G174200, Sevir.3G175600, Sevir.3G177700, Sevir.3G179200, Sevir.3G180500, Sevir.3G181600, Sevir.3G186400, Sevir.3G188300, Sevir.3G192200, Sevir.3G199700, Sevir.3G201700, Sevir.3G201800, Sevir.3G209400, Sevir.3G209800, Sevir.3G211500, Sevir.3G211800
